Membrane bioenergetics in Actinoplanes awajinensis subsp mycoplanecinus NRRL B 16712
Subsystem of EMBL GEMs Actinoplanes awajinensis subsp mycoplanecinus NRRL B 16712, a genome-scale metabolic model of Actinoplanes awajinensis subsp mycoplanecinus NRRL B 16712. It holds 3 reactions and 3 genes.
The model file names no subsystems; reactions are grouped by the subsystem or pathway that their identifiers have in BiGG, VMH, KEGG or MetaCyc, so a group may be only a fragment of its pathway.

- FMN + H+ + NADPH → NADP+ + Flavin mononucleotide reduced in the cytosol. FMN reductase  NADPH dependent, encoded by WP_067693673.1.
- H+ + NADH + Menaquinone 7 → NAD+ + Menaquinol 7 in the cytosol. NADH dehydrogenase  Menaquinone 7  no proton, encoded by WP_067688722.1 or WP_067707166.1.
- 2 H+ [cytosol] + Nitrate [cytosol] + Menaquinol 7 [cytosol] → H2O [cytosol] + Nitrite [cytosol] + 2 H+ [extracellular space] + Menaquinone 7 [cytosol]. Nitrate reductase, no gene assigned.

Genes: WP_067693673.1, WP_067688722.1, WP_067707166.1